Photosynthesis > photophosphorylation > chlororespiration > NADH dehydrogenase-like (NDH) complex > assembly and maintenance > assembly factor (CRR1)
Brassica oleracea, MapMan bin assignment (PLAZA 5.0)

Identifier: 1.1.8.1.6.3
Parent bin: Photosynthesis > photophosphorylation > chlororespiration > NADH dehydrogenase-like (NDH) complex > assembly and maintenance

Genes assigned to this bin (1):
- BolC3t14249H
